Organism: Streptomyces shenzhenensis. Proteins placed by automatic annotation (unreviewed entries).

Sub-pathway: 4-amino-2-methyl-5-diphosphomethylpyrimidine from 5-amino-1-(5-phospho-D-ribosyl)imidazole
Step 2 of 3: hydroxymethylpyrimidine kinase (EC 2.7.1.49); phosphooxymethylpyrimidine kinase (EC 2.7.4.7). Genes: thiD (CTZ28_19040, A0A3M0I7U6)
  4-amino-5-hydroxymethyl-2-methylpyrimidine + ATP = 4-amino-2-methyl-5-(phosphooxymethyl)pyrimidine + ADP + H(+) [RHEA:23096]
  4-amino-2-methyl-5-(phosphooxymethyl)pyrimidine + ATP = 4-amino-2-methyl-5-(diphosphooxymethyl)pyrimidine + ADP [RHEA:19893]

Sub-pathway: 4-methyl-5-(2-phosphoethyl)-thiazole from 5-(2-hydroxyethyl)-4-methylthiazole
Step 1 of 1: hydroxyethylthiazole kinase (EC 2.7.1.50). Genes: thiM (CTZ28_34830, A0A3M0HZI2)
  5-(2-hydroxyethyl)-4-methylthiazole + ATP = 4-methyl-5-(2-phosphooxyethyl)-thiazole + ADP + H(+) [RHEA:24212]

Sub-pathway: thiamine phosphate from 4-amino-2-methyl-5-diphosphomethylpyrimidine and 4-methyl-5-(2-phosphoethyl)-thiazole
Step 1 of 1: thiamine phosphate synthase (EC 2.5.1.3). Genes: thiE (CTZ28_04615, A0A3M0ILL4)
  2-(2-carboxy-4-methylthiazol-5-yl)ethyl phosphate + 4-amino-2-methyl-5-(diphosphooxymethyl)pyrimidine + 2 H(+) = thiamine phosphate + CO2 + diphosphate [RHEA:47848]
  2-[(2R,5Z)-2-carboxy-4-methylthiazol-5(2H)-ylidene]ethyl phosphate + 4-amino-2-methyl-5-(diphosphooxymethyl)pyrimidine + 2 H(+) = thiamine phosphate + CO2 + diphosphate [RHEA:47844]
  4-methyl-5-(2-phosphooxyethyl)-thiazole + 4-amino-2-methyl-5-(diphosphooxymethyl)pyrimidine + H(+) = thiamine phosphate + diphosphate [RHEA:22328]

Sub-pathway: thiamine diphosphate from thiamine phosphate
Step 1 of 1: thiamine-phosphate kinase (EC 2.7.4.16). Genes: thiL (CTZ28_19035, A0A3M0I411)
  thiamine phosphate + ATP = thiamine diphosphate + ADP [RHEA:15913]

Not placed at a step:
Member: glycine oxidase (EC 1.4.3.19). Genes: thiO (CTZ28_04595, A0A3M0IEI7)
  glycine + O2 + H2O = glyoxylate + H2O2 + NH4(+) [RHEA:11532]
Member: tRNA uracil 4-sulfurtransferase (EC 2.8.1.4). Genes: thiI (CTZ28_36320, A0A3M0HZA0)
  [ThiI sulfur-carrier protein]-S-sulfanyl-L-cysteine + a uridine in tRNA + 2 reduced [2Fe-2S]-[ferredoxin] + ATP + H(+) = [ThiI sulfur-carrier protein]-L-cysteine + a 4-thiouridine in tRNA + 2 oxidized [2Fe-2S]-[ferredoxin] + AMP + diphosphate [RHEA:24176]
  [ThiS sulfur-carrier protein]-C-terminal Gly-Gly-AMP + S-sulfanyl-L-cysteinyl-[cysteine desulfurase] + AH2 = [ThiS sulfur-carrier protein]-C-terminal-Gly-aminoethanethioate + L-cysteinyl-[cysteine desulfurase] + A + AMP + 2 H(+) [RHEA:43340]
Member: phosphomethylpyrimidine synthase (EC 4.1.99.17). Genes: thiC (CTZ28_13055, A0A3M0I828)
  5-amino-1-(5-phospho-beta-D-ribosyl)imidazole + S-adenosyl-L-methionine = 4-amino-2-methyl-5-(phosphooxymethyl)pyrimidine + CO + 5'-deoxyadenosine + formate + L-methionine + 3 H(+) [RHEA:24840]
Member: thiazole synthase (EC 2.8.1.10). Genes: thiG (CTZ28_04585, A0A3M0IJV7)
  [ThiS sulfur-carrier protein]-C-terminal-Gly-aminoethanethioate + 2-iminoacetate + 1-deoxy-D-xylulose 5-phosphate = [ThiS sulfur-carrier protein]-C-terminal Gly-Gly + 2-[(2R,5Z)-2-carboxy-4-methylthiazol-5(2H)-ylidene]ethyl phosphate + 2 H2O + H(+) [RHEA:26297]

Pathway: thiamine diphosphate biosynthesis (cofactor biosynthesis) in Streptomyces shenzhenensis.
